Organism: Linum usitatissimum
Source: PlantRegMap
Method: promoter scan with the factor's binding motif, no further support

Genes with the motif in their promoter (302):
Lus10000294.g, Lus10000410.g, Lus10000421.g, Lus10000424.g, Lus10000425.g, Lus10000548.g, Lus10000558.g, Lus10000570.g, Lus10000854.g, Lus10000927.g, Lus10001198.g, Lus10001355.g, Lus10001475.g, Lus10001535.g, Lus10001794.g, Lus10002073.g, Lus10002082.g, Lus10002223.g, Lus10002309.g, Lus10002502.g, Lus10002512.g, Lus10002952.g, Lus10003314.g, Lus10003327.g, Lus10004040.g,
Lus10004179.g, Lus10004802.g, Lus10004854.g, Lus10005114.g, Lus10005466.g, Lus10005546.g, Lus10005657.g, Lus10005658.g, Lus10005702.g, Lus10006000.g, Lus10006114.g, Lus10006159.g, Lus10006160.g, Lus10006250.g, Lus10006671.g, Lus10006787.g, Lus10006901.g, Lus10007038.g, Lus10007057.g, Lus10007062.g, Lus10007086.g, Lus10007125.g, Lus10007502.g, Lus10007679.g, Lus10007952.g,
Lus10008001.g, Lus10008055.g, Lus10008252.g, Lus10008277.g, Lus10008297.g, Lus10008557.g, Lus10008629.g, Lus10008668.g, Lus10008954.g, Lus10009060.g, Lus10009132.g, Lus10009481.g, Lus10009804.g, Lus10010050.g, Lus10010113.g, Lus10010132.g, Lus10010181.g, Lus10010316.g, Lus10010559.g, Lus10010787.g, Lus10010832.g, Lus10010888.g, Lus10011102.g, Lus10011161.g, Lus10011197.g,
Lus10011265.g, Lus10011617.g, Lus10011694.g, Lus10011783.g, Lus10011872.g, Lus10011955.g, Lus10012041.g, Lus10012057.g, Lus10012121.g, Lus10012250.g, Lus10012270.g, Lus10012295.g, Lus10012654.g, Lus10012712.g, Lus10013409.g, Lus10013915.g, Lus10014054.g, Lus10014079.g, Lus10014228.g, Lus10014369.g, Lus10014402.g, Lus10014418.g, Lus10014436.g, Lus10014454.g, Lus10014540.g,
Lus10014561.g, Lus10014749.g, Lus10014760.g, Lus10014917.g, Lus10014977.g, Lus10015236.g, Lus10015407.g, Lus10015421.g, Lus10016514.g, Lus10016898.g, Lus10016954.g, Lus10016972.g, Lus10016974.g, Lus10017285.g, Lus10017388.g, Lus10017429.g, Lus10017762.g, Lus10017851.g, Lus10017891.g, Lus10017981.g, Lus10018346.g, Lus10018703.g, Lus10018811.g, Lus10018866.g, Lus10019017.g,
Lus10019106.g, Lus10019135.g, Lus10019296.g, Lus10019462.g, Lus10019631.g, Lus10019689.g, Lus10020298.g, Lus10020334.g, Lus10020358.g, Lus10020771.g, Lus10020816.g, Lus10021101.g, Lus10021278.g, Lus10021472.g, Lus10021473.g, Lus10021652.g, Lus10022035.g, Lus10022106.g, Lus10022119.g, Lus10022121.g, Lus10022190.g, Lus10022305.g, Lus10022328.g, Lus10022684.g, Lus10023083.g,
Lus10023289.g, Lus10023360.g, Lus10023461.g, Lus10023476.g, Lus10023520.g, Lus10023573.g, Lus10023580.g, Lus10023585.g, Lus10023617.g, Lus10023740.g, Lus10023752.g, Lus10023866.g, Lus10024105.g, Lus10024688.g, Lus10024969.g, Lus10024981.g, Lus10025373.g, Lus10025676.g, Lus10025774.g, Lus10026064.g, Lus10026082.g, Lus10026345.g, Lus10026434.g, Lus10026498.g, Lus10026510.g,
Lus10026532.g, Lus10026682.g, Lus10026735.g, Lus10026968.g, Lus10026971.g, Lus10027332.g, Lus10027342.g, Lus10027347.g, Lus10027374.g, Lus10027474.g, Lus10027662.g, Lus10027758.g, Lus10027794.g, Lus10027940.g, Lus10028225.g, Lus10028541.g, Lus10028654.g, Lus10028864.g, Lus10028905.g, Lus10029419.g, Lus10029692.g, Lus10029922.g, Lus10029943.g, Lus10029958.g, Lus10029981.g,
Lus10029990.g, Lus10030001.g, Lus10030010.g, Lus10030036.g, Lus10030479.g, Lus10030498.g, Lus10030625.g, Lus10030737.g, Lus10030864.g, Lus10031026.g, Lus10031203.g, Lus10031781.g, Lus10031873.g, Lus10032520.g, Lus10032920.g, Lus10032972.g, Lus10033049.g, Lus10033210.g, Lus10033305.g, Lus10033356.g, Lus10033456.g, Lus10033794.g, Lus10033877.g, Lus10033919.g, Lus10034171.g,
Lus10034328.g, Lus10034329.g, Lus10034397.g, Lus10034427.g, Lus10034707.g, Lus10034767.g, Lus10034948.g, Lus10035066.g, Lus10035315.g, Lus10035505.g, Lus10035771.g, Lus10035949.g, Lus10036307.g, Lus10036405.g, Lus10036544.g, Lus10036732.g, Lus10036851.g, Lus10036939.g, Lus10037168.g, Lus10037198.g, Lus10037334.g, Lus10037349.g, Lus10037376.g, Lus10037413.g, Lus10037446.g,
Lus10037674.g, Lus10037877.g, Lus10037927.g, Lus10037991.g, Lus10038081.g, Lus10038117.g, Lus10038177.g, Lus10038246.g, Lus10038517.g, Lus10038880.g, Lus10038891.g, Lus10038899.g, Lus10038992.g, Lus10039059.g, Lus10039092.g, Lus10039367.g, Lus10039414.g, Lus10039581.g, Lus10039635.g, Lus10039649.g, Lus10039947.g, Lus10039992.g, Lus10040208.g, Lus10040404.g, Lus10040443.g,
Lus10040556.g, Lus10040615.g, Lus10040752.g, Lus10041008.g, Lus10041009.g, Lus10041062.g, Lus10041064.g, Lus10041080.g, Lus10041135.g, Lus10041151.g, Lus10041299.g, Lus10041334.g, Lus10041343.g, Lus10041384.g, Lus10041443.g, Lus10041551.g, Lus10041799.g, Lus10041826.g, Lus10042012.g, Lus10042099.g, Lus10042269.g, Lus10042572.g, Lus10043224.g, Lus10043247.g, Lus10043275.g,
Lus10043277.g, Lus10043362.g

Regulon: Lus10007618.g targets
